Pyridoxal 5'-phosphate salvage in Tupaia belangeri chinensis

Class: Cofactor metabolism. Proteins placed by automatic annotation (unreviewed entries).

Sub-pathway: pyridoxal 5'-phosphate from pyridoxal
Step 1 of 1: pyridoxal kinase (EC 2.7.1.35). Genes: TREES_T100005973 (L8Y235)
  pyridoxal + ATP = pyridoxal 5'-phosphate + ADP + H(+) [RHEA:10224]
  pyridoxine + ATP = pyridoxine 5'-phosphate + ADP + H(+) [RHEA:25108]
  pyridoxamine + ATP = pyridoxamine 5'-phosphate + ADP + H(+) [RHEA:25104]

Sub-pathway: pyridoxal 5'-phosphate from pyridoxine 5'-phosphate
Step 1 of 1: pyridoxal 5'-phosphate synthase (EC 1.4.3.5). Genes: TREES_T100019951 (L8YBM9)
  pyridoxine 5'-phosphate + O2 = pyridoxal 5'-phosphate + H2O2 [RHEA:15149]
  pyridoxamine 5'-phosphate + O2 + H2O = pyridoxal 5'-phosphate + H2O2 + NH4(+) [RHEA:15817]
